Organism: Panicum hallii
Source: MapMan bin assignment (PLAZA 5.0)

Genes assigned to this bin (1):
- Pahal.3G110400

MapMan bin: Lipid metabolism > glycerolipid biosynthesis > triacylglycerol > acyl-CoA:diacylglycerol acyltransferase activities > cytosolic acyl-CoA:diacylglycerol acyltransferase (DGAT3)
Identifier: 5.2.3.1.3
Parent bin: Lipid metabolism > glycerolipid biosynthesis > triacylglycerol > acyl-CoA:diacylglycerol acyltransferase activities
